# Acarbose and validamycin biosynthesis - Parabacteroides absconsus
KEGG pathway pabc00525
Organism: Parabacteroides absconsus (Prokaryotes > Bacteria > Bacteroidota > Parabacteroides)
Projected from a reference pathway through KEGG orthologs, so not all of it need apply to this organism.
Only part of this genome's gene assignments is listed here.
Class: Metabolism > Biosynthesis of other secondary metabolites

[Reactions]
  D-Glucose 1-phosphate => dTDP-glucose. dTTP + D-Glucose 1-phosphate <=> Diphosphate + dTDP-glucose (R02328, EC 2.7.7.24). Catalysed by glucose-1-phosphate thymidylyltransferase: rfbA (NEE14_002290).
  dTDP-glucose => dTDP-4-oxo-6-deoxy-D-glucose. dTDP-glucose <=> dTDP-4-oxo-6-deoxy-D-glucose + H2O (R06513, EC 4.2.1.46). Catalysed by dTDP-glucose 4,6-dehydratase: rfbB (NEE14_005375).
